Methylglyoxal degradation in Cytospora leucostoma

Class: Secondary metabolite metabolism. Proteins placed by automatic annotation (unreviewed entries).

Sub-pathway: (R)-lactate from methylglyoxal
Step 1 of 2: lactoylglutathione lyase (EC 4.4.1.5). Genes: VPNG_09740 (A0A423VKL3)
  (R)-S-lactoylglutathione = methylglyoxal + glutathione [RHEA:19069]
